# RNA processing > pre-mRNA splicing > spliceosome-associated non-snRNP factor activities > SMU splicing factor complex

Organism: Oryza sativa ssp. japonica
Source: MapMan bin assignment (PLAZA 5.0)

RNA processing > pre-mRNA splicing > spliceosome-associated non-snRNP factor activities > SMU splicing factor complex > component SMU1 (1):
- LOC4326991 (suppressor of mec-8 and unc-52 protein homolog 1)

RNA processing > pre-mRNA splicing > spliceosome-associated non-snRNP factor activities > SMU splicing factor complex > component SMU2 (2):
- LOC4349762 (suppressor of mec-8 and unc-52 protein homolog 2)
- Os12g0143400

Identifier: 16.2.6.10
Parent bin: RNA processing > pre-mRNA splicing > spliceosome-associated non-snRNP factor activities
Child terms with annotated genes: RNA processing > pre-mRNA splicing > spliceosome-associated non-snRNP factor activities > SMU splicing factor complex > component SMU1 (1); RNA processing > pre-mRNA splicing > spliceosome-associated non-snRNP factor activities > SMU splicing factor complex > component SMU2 (2)
